Organism: Gongylonema pulchrum. Proteins placed by automatic annotation (unreviewed entries).

Member: alpha-1,3-mannosyl-glycoprotein 2-beta-N-acetylglucosaminyltransferase (EC 2.4.1.101). Genes: GPUH_LOCUS4134 (A0A183D5Z3), GPUH_LOCUS12810 (A0A183DVR9), GPUH_LOCUS13107 (A0A183DWL6), GPUH_LOCUS25907 (A0A183EY67), GPUH_LOCUS9797 (A0A3P6SRD3), GPUH_LOCUS13106 (A0A3P7LXF4), GPUH_LOCUS20925 (A0A3P7NJ31), GPUH_LOCUS24246 (A0A3P7P1I4), GPUH_LOCUS14615 (A0A3P7Q1U4)
  N(4)-(alpha-D-Man-(1->3)-[alpha-D-Man-(1->3)-[alpha-D-Man-(1->6)]-alpha-D-Man-(1->6)]-beta-D-Man-(1->4)-beta-D-GlcNAc-(1->4)-beta-D-GlcNAc)-L-asparaginyl-[protein] (N-glucan mannose isomer 5A1,2) + UDP-N-acetyl-alpha-D-glucosamine = N(4)-{beta-D-GlcNAc-(1->2)-alpha-D-Man-(1->3)-[alpha-D-Man-(1->3)-[alpha-D-Man-(1->6)]-alpha-D-Man-(1->6)]-beta-D-Man-(1->4)-beta-D-GlcNAc-(1->4)-beta-D-GlcNAc}-L-asparaginyl-[protein] + UDP + H(+) [RHEA:11456]
Member: alpha-1,6-mannosyl-glycoprotein 2-beta-N-acetylglucosaminyltransferase (EC 2.4.1.143). Genes: GPUH_LOCUS18872 (A0A183ED33)
  an N(4)-{beta-D-GlcNAc-(1->2)-alpha-D-Man-(1->3)-[alpha-D-Man-(1->6)]-beta-D-Man-(1->4)-beta-D-GlcNAc-(1->4)-beta-D-GlcNAc}-L-asparaginyl-[protein] + UDP-N-acetyl-alpha-D-glucosamine = N(4)-{beta-D-GlcNAc-(1->2)-alpha-D-Man-(1->3)-[beta-D-GlcNAc-(1->2)-alpha-D-Man-(1->6)]-beta-D-Man-(1->4)-beta-D-GlcNAc-(1->4)-beta-D-GlcNAc}-L-asparaginyl-[protein] + UDP + H(+) [RHEA:12941]
Member: UDP-N-acetylglucosamine--dolichyl-phosphate N-acetylglucosaminephosphotransferase (EC 2.7.8.15). Genes: GPUH_LOCUS1499 (A0A183CYF8)
  a di-trans,poly-cis-dolichyl phosphate + UDP-N-acetyl-alpha-D-glucosamine = an N-acetyl-alpha-D-glucosaminyl-diphospho-di-trans,poly-cis-dolichol + UMP [RHEA:13289]
Member: alpha-1,6-mannosyl-glycoprotein 6-beta-N-acetylglucosaminyltransferase (EC 2.4.1.155). Genes: GPUH_LOCUS3729 (A0A183D4T7), GPUH_LOCUS22363 (A0A183EN20), GPUH_LOCUS22537 (A0A183ENJ6)
  N(4)-{beta-D-GlcNAc-(1->2)-[beta-D-GlcNAc-(1->4)]-alpha-D-Man-(1->3)-[beta-D-GlcNAc-(1->2)-alpha-D-Man-(1->6)]-beta-D-Man-(1->4)-beta-D-GlcNAc-(1->4)-beta-D-GlcNAc}-L-asparaginyl-[protein] + UDP-N-acetyl-alpha-D-glucosamine = N(4)-{beta-D-GlcNAc-(1->2)-[beta-D-GlcNAc-(1->4)]-alpha-D-Man-(1->3)-[beta-D-GlcNAc-(1->2)-[beta-D-GlcNAc-(1->6)]-alpha-D-Man-(1->6)]-beta-D-Man-(1->4)-beta-D-GlcNAc-(1->4)-beta-D-GlcNAc}-L-asparaginyl-[protein] + UDP + H(+) [RHEA:16921]
Member: dolichyl-phosphate beta-D-mannosyltransferase (EC 2.4.1.83). Genes: GPUH_LOCUS21059 (A0A183EJB9), GPUH_LOCUS23065 (A0A3P7RJM3)
  a di-trans,poly-cis-dolichyl phosphate + GDP-alpha-D-mannose = a di-trans,poly-cis-dolichyl beta-D-mannosyl phosphate + GDP [RHEA:21184]
Member: dolichyl-diphosphooligosaccharide--protein glycotransferase (EC 2.4.99.18). Genes: GPUH_LOCUS5019 (A0A183D8H9), GPUH_LOCUS7933 (A0A183DGU1), GPUH_LOCUS11031 (A0A183DQP0), GPUH_LOCUS24501 (A0A183EU60)
  a di-trans,poly-cis-dolichyl diphosphooligosaccharide + L-asparaginyl-[protein] = N(4)-(oligosaccharide-(1->4)-N-acetyl-beta-D-glucosaminyl-(1->4)-N-acetyl-beta-D-glucosaminyl)-L-asparaginyl-[protein] + a di-trans,poly-cis-dolichyl diphosphate + H(+) [RHEA:22980]
Member: galactosylgalactosylxylosylprotein 3-beta-glucuronosyltransferase (EC 2.4.1.135). Genes: GPUH_LOCUS8243 (A0A183DHQ1), GPUH_LOCUS11277 (A0A183DRD6), GPUH_LOCUS25166 (A0A183EW25), GPUH_LOCUS1879 (A0A3P6PNF3)
  3-O-(beta-D-galactosyl-(1->3)-beta-D-galactosyl-(1->4)-beta-D-xylosyl)-L-seryl-[protein] + UDP-alpha-D-glucuronate = 3-O-(beta-D-GlcA-(1->3)-beta-D-Gal-(1->3)-beta-D-Gal-(1->4)-beta-D-Xyl)-L-seryl-[protein] + UDP + H(+) [RHEA:24168]
Member: GDP-Man:Man1GlcNAc2-PP-dolichol alpha-1,3-mannosyltransferase (EC 2.4.1.132); GDP-Man:Man2GlcNAc2-PP-dolichol alpha-1,6-mannosyltransferase (EC 2.4.1.257). Genes: GPUH_LOCUS14374 (A0A3P7M3Y3)
  a beta-D-Man-(1->4)-beta-D-GlcNAc-(1->4)-alpha-D-GlcNAc-diphospho-di-trans,poly-cis-dolichol + GDP-alpha-D-mannose = an alpha-D-Man-(1->3)-beta-D-Man-(1->4)-beta-D-GlcNAc-(1->4)-alpha-D-GlcNAc-diphospho-di-trans,poly-cis-dolichol + GDP + H(+) [RHEA:29515]
  an alpha-D-Man-(1->3)-beta-D-Man-(1->4)-beta-D-GlcNAc-(1->4)-alpha-D-GlcNAc-diphospho-di-trans,poly-cis-dolichol + GDP-alpha-D-mannose = an alpha-D-Man-(1->3)-[alpha-D-Man-(1->6)]-beta-D-Man-(1->4)-beta-D-GlcNAc-(1->4)-alpha-D-GlcNAc-diphospho-di-trans,poly-cis-dolichol + GDP + H(+) [RHEA:29519]
Member: dolichyl-P-Man:Man7GlcNAc2-PP-dolichol alpha-1,6-mannosyltransferase (EC 2.4.1.260). Genes: GPUH_LOCUS111 (A0A3P6P7H1)
  an alpha-D-Man-(1->2)-alpha-D-Man-(1->2)-alpha-D-Man-(1->3)-[alpha-D-Man-(1->2)-alpha-D-Man-(1->3)-alpha-D-Man-(1->6)]-beta-D-Man-(1->4)-beta-D-GlcNAc-(1->4)-alpha-D-GlcNAc-diphospho-di-trans,poly-cis-dolichol + a di-trans,poly-cis-dolichyl beta-D-mannosyl phosphate = an alpha-D-Man-(1->2)-alpha-D-Man-(1->2)-alpha-D-Man-(1->3)-[alpha-D-Man-(1->2)-alpha-D-Man-(1->3)-[alpha-D-Man-(1->6)]-alpha-D-Man-(1->6)]-beta-D-Man-(1->4)-beta-D-GlcNAc-(1->4)-alpha-D-GlcNAc-diphospho-di-trans,poly-cis-dolichol + a di-trans,poly-cis-dolichyl phosphate + H(+) [RHEA:29535]
Member: ditrans,polycis-polyprenyl diphosphate synthase [(2E,6E)-farnesyl diphosphate specific] (EC 2.5.1.87). Genes: GPUH_LOCUS11266 (A0A183DRC5)
  n isopentenyl diphosphate + (2E,6E)-farnesyl diphosphate = a di-trans,poly-cis-polyprenyl diphosphate + n diphosphate [RHEA:53008]
Member: peptide-O-fucosyltransferase (EC 2.4.1.221). Genes: GPUH_LOCUS16638 (A0A183E6P8), GPUH_LOCUS23629 (A0A183ERN6)
  L-seryl-[protein] + GDP-beta-L-fucose = 3-O-(alpha-L-fucosyl)-L-seryl-[protein] + GDP + H(+) [RHEA:63644]
  L-threonyl-[protein] + GDP-beta-L-fucose = 3-O-(alpha-L-fucosyl)-L-threonyl-[protein] + GDP + H(+) [RHEA:70491]
Other members. Genes: GPUH_LOCUS264 (A0A183CUX3), GPUH_LOCUS2898 (A0A183D2F6), GPUH_LOCUS3355 (A0A183D3R4), GPUH_LOCUS5385 (A0A183D9J4), GPUH_LOCUS7469 (A0A183DFH5), GPUH_LOCUS9628 (A0A183DLN6), GPUH_LOCUS10591 (A0A183DPF0), GPUH_LOCUS11098 (A0A183DQV7), GPUH_LOCUS12049 (A0A183DTK8), GPUH_LOCUS12818 (A0A183DVS7), GPUH_LOCUS14157 (A0A183DZL6), GPUH_LOCUS14301 (A0A183E010), GPUH_LOCUS15637 (A0A183E3U5), GPUH_LOCUS15877 (A0A183E4I6), GPUH_LOCUS16530 (A0A183E6E0), GPUH_LOCUS17974 (A0A183EAI3), GPUH_LOCUS18098 (A0A183EAV6), GPUH_LOCUS18479 (A0A183EBY7), GPUH_LOCUS18735 (A0A183ECP4), GPUH_LOCUS19356 (A0A183EEG4), GPUH_LOCUS19736 (A0A183EFJ5), GPUH_LOCUS20140 (A0A183EGQ0), GPUH_LOCUS20623 (A0A183EI32), GPUH_LOCUS21897 (A0A183ELQ6), GPUH_LOCUS22863 (A0A183EPH2), GPUH_LOCUS1500 (A0A3P6NTT2), GPUH_LOCUS866 (A0A3P6P6L0), GPUH_LOCUS2629 (A0A3P6QV23), GPUH_LOCUS4092 (A0A3P6RKD9), GPUH_LOCUS8398 (A0A3P6S6C6), GPUH_LOCUS9635 (A0A3P6SJM7), GPUH_LOCUS6915 (A0A3P6SSE0), GPUH_LOCUS9461 (A0A3P6TAS0), GPUH_LOCUS12659 (A0A3P7MB19), GPUH_LOCUS17480 (A0A3P7MJW4), GPUH_LOCUS24737 (A0A3P7RIQ9)

Pathway: protein glycosylation (protein modification) in Gongylonema pulchrum.
